Solute transport > carrier-mediated transport > APC superfamily > AAAP family > auxin transporter (AUX/LAX)
Zoysia japonica ssp. nagirizaki, MapMan bin assignment (PLAZA 5.0)

Identifier: 24.2.3.4.5
Parent bin: Solute transport > carrier-mediated transport > APC superfamily > AAAP family

Genes assigned to this bin (8):
- Zjn_sc00040.1.g05900.1.sm.mkhc
- Zjn_sc00144.1.g00660.1.am.mk
- Zjn_sc00009.1.g06040.1.am.mk
- Zjn_sc00012.1.g05700.1.sm.mk
- Zjn_sc00002.1.g08500.1.sm.mkhc
- Zjn_sc00025.1.g03490.1.am.mk
- Zjn_sc00003.1.g06560.1.sm.mkhc
- Zjn_sc00079.1.g00630.1.sm.mkhc
